Glycolysis in Rippkaea orientalis PCC 8801

Genome GCF_000021805.1 (Cyanobacteriota); 11 of 18 orthologous groups present.

- Glk, Glucokinase (COG0837; EC 2.7.1.2): PCC8801_RS13365 (WP_012596006.1, 349 aa)
- Pgi, Glucose-6-phosphate isomerase (COG0166; EC 5.3.1.9): PCC8801_RS02180 (WP_012593812.1, 526 aa)
- PfkA, 6-phosphofructokinase, ATP- or PPi-dependent (COG0205; EC 2.7.1.11;EC 2.7.1.90): PCC8801_RS00940 (WP_012593572.1, 390 aa), PCC8801_RS19180 (WP_012597128.1, 360 aa)
- RbsK, 6-phosphofructokinase, ribokinase family (COG0524; EC 2.7.1.11): PCC8801_RS00110 (WP_012593406.1, 291 aa), PCC8801_RS04340 (WP_012594238.1, 307 aa), PCC8801_RS04880 (WP_012594347.1, 333 aa), PCC8801_RS05320 (WP_012594433.1, 327 aa)
- Fba, Fructose bisphosphate aldolase, class II (COG0191; EC 4.1.2.13): PCC8801_RS04740 (WP_012594318.1, 359 aa)
- TpiA, Triosephosphate isomerase (COG0149; EC 5.3.1.1): PCC8801_RS17595 (WP_041229671.1, 241 aa)
- GapA, Glyceraldehyde-3-phosphate dehydrogenase (COG0057; EC 1.2.1.12): PCC8801_RS08160 (WP_012595002.1, 345 aa), PCC8801_RS12510 (WP_012595832.1, 337 aa)
- Pgk, 3-phosphoglycerate kinase (COG0126; EC 2.7.2.3): PCC8801_RS21245 (WP_015785332.1, 400 aa)
- GpmI, Phosphoglycerate mutase, BPG-independent (COG0696; EC 5.4.2.12): PCC8801_RS11030 (WP_012595552.1, 532 aa)
- Eno, Enolase (COG0148; EC 4.2.1.11): PCC8801_RS08200 (WP_012595010.1, 430 aa)
- PykF, Pyruvate kinase (COG0469; EC 2.7.1.40): PCC8801_RS10980 (WP_012595543.1, 472 aa), PCC8801_RS12630 (WP_012595855.1, 592 aa)
Not found in this genome: Hxk (COG5026), OxdD (COG2140), Pfk2 (COG4809), Fba1 (COG3588), FbaB (COG1830), GpmA (COG0588), ApgM (COG3635)
